EMBL GEMs Caldimonas manganoxidans ATCC BAA 369: Methionine Metabolism
Organism: Caldimonas manganoxidans ATCC BAA 369
14 reactions and 12 genes.
The model file names no subsystems; reactions are grouped by the subsystem or pathway that their identifiers have in BiGG, VMH, KEGG or MetaCyc, so a group may be only a fragment of its pathway.

1. Adenosylhomocysteinase, EC 3.3.1.1
   S-Adenosyl-L-homocysteine + H2O ⇌ Adenosine + L-Homocysteine  (cytosol)
   Genes: WP_019559864.1

2. Methionine synthase, EC 2.1.1.13
   5-Methyltetrahydrofolate + L-Homocysteine → H+ + L-Methionine + 5,6,7,8-Tetrahydrofolate  (cytosol)
   Genes: WP_019560864.1 or WP_083932468.1

3. Methionine adenosyltransferase, EC 2.5.1.6
   ATP + H2O + L-Methionine → S-Adenosyl-L-methionine + Phosphate + Diphosphate  (cytosol)
   Genes: WP_019559860.1

4. Methionine oxidation (spontaneous)
   Hydrogen peroxide + L-Methionine → H2O + L-Methionine Sulfoxide  (cytosol)
   Genes: none (spontaneous)

5. L-methionine-S-oxide reductase, EC 1.8.4.14
   L-Methionine Sulfoxide + Reduced thioredoxin → H2O + L-Methionine + Oxidized thioredoxin  (cytosol)
   Genes: WP_019560976.1

6. Methionine oxidation 2 (spontaneous)
   Hydrogen peroxide + L-Methionine → H2O + L-methionine-R-sulfoxide  (cytosol)
   Genes: none (spontaneous)

7. L-methionine-R-sulfoxide reductase, EC 1.8.4.14
   L-methionine-R-sulfoxide + Reduced thioredoxin → H2O + L-Methionine + Oxidized thioredoxin  (cytosol)
   Genes: WP_019560976.1 or (WP_019560287.1 and WP_019560780.1)

8. METS, EC 2.1.1.13
   5-Methyltetrahydrofolate + L-Homocysteine → L-Methionine + 5,6,7,8-Tetrahydrofolate  (cytosol)
   Genes: WP_019560864.1 or WP_083932468.1

9. S-adenosylhomocysteine nucleosidase, EC 3.2.2.9
   S-Adenosyl-L-homocysteine + H2O → Adenine + S-Ribosyl-L-homocysteine  (cytosol)
   Genes: WP_019560488.1

10. Cystathionine b-lyase, EC 4.4.1.8
   L-Cystathionine + H2O → L-Homocysteine + Ammonium + Pyruvate  (cytosol)
   Genes: WP_019560352.1 or WP_026330382.1

11. Homoserine O trans acetylase, EC 2.3.1.31
   Acetyl-CoA + L-Homoserine ⇌ CoA + O Acetyl L homoserine  (cytosol)
   Genes: WP_019560352.1 or (WP_019561915.1 and WP_026330349.1)

12. O acetylhomoserine  thiol  lyase, EC 2.5.1.49
   Hydrogen sulfide + O Acetyl L homoserine → Acetate + H+ + L-Homocysteine  (cytosol)
   Genes: WP_019560352.1

13. Homoserine O-succinyltransferase, EC 2.3.1.46
   L-Homoserine + Succinyl-CoA → CoA + O-Succinyl-L-homoserine  (cytosol)

14. O-succinylhomoserine lyase (H2S), EC 2.5.1.48
   Hydrogen sulfide + O-Succinyl-L-homoserine → H+ + L-Homocysteine + Succinate  (cytosol)
   Genes: WP_019560352.1

Genes: WP_019559864.1, WP_019560488.1, WP_019560352.1, WP_026330382.1, WP_019561915.1, WP_026330349.1, WP_019559860.1, WP_019560864.1, WP_083932468.1, WP_019560976.1, WP_019560287.1, WP_019560780.1